EMBL GEMs Lactobacillus equigenerosi DSM 18793 JCM 14505: Exchange and demand reactions
Organism: Lactobacillus equigenerosi DSM 18793 JCM 14505
118 reactions.

Boundary reactions, extracellular space, both ways: D-Glucose; H2O; H+; L-Leucine; 3-Oxoadipate; L-alanine-D-glutamate-meso-2,6-diaminoheptanedioate; L-Alanine; 4-Hydroxy-L-threonine; Chloride; L-alanine-D-glutamate-meso-2,6-diaminoheptanedioate-D-alanine; 5-Methylthio-D-ribose; L-Arabinose; L Arabinitol; 4-Aminobutanoate; Acetaldehyde; Riboflavin; Ammonium; Aminoimidazole-riboside; 2-Oxoglutarate; L-Malate; D-Alanyl-D-alanine; L-Cysteine; D-Alanine; Glycine; L-Serine; L-Arginine; AMP; Cys-Gly; N-Acetyl-D-glucosamine(anhydrous)N-Acetylmuramic acid; D Arabinose; Fe3+; Arbutin; L-Lysine; Ornithine; L-Aspartate; L-Phenylalanine; Potassium; L-Proline; Beta-Alanine; Butyrate (n-C4:0); Benzoate; Calcium; Chorismate; Citrate; Magnesium; Mn2+; Co2+; Zinc; Succinate; Formate; CO2; Coenzyme A; Cytosine; Cu2+; O2; L-Glutamate; Cytidine; Deoxyadenosine; D-Lactate; Deoxyribose; D-Serine; Ethanolamine; Ethanol; Fe2+; Folate; D-Galactose; D Gluconate; D-Glucuronate; Glycerol 3-phosphate; D-Glyceraldehyde; Glycerol; Hydrogen sulfide; 3-hydroxycinnamic acid; L-Histidine; Hydroquinone; Indole 3 acetaldehyde; L-Isoleucine; Lactose; L-Lactate; Maltoheptaose; D-Mannose 1-phosphate; Two linked disacharide pentapeptide murein units (uncrosslinked, middle of chain); Two disacharide linked murein units, pentapeptide crosslinked tetrapeptide (A2pm->D-ala) (middle of chain); Two disacharide linked murein units, pentapeptide corsslinked tripeptide (A2pm->A2pm) (middle of chain); Three linked disacharide pentapeptide murein units (uncrosslinked, middle of chain); Three disacharide linked murein units (pentapeptide crosslinked tetrapeptide (A2pm->D-ala) tetrapeptide corsslinked tetrapeptide (A2pm->D-ala)) (middle of chain); Two disacharide linked murein units, tetrapeptide corsslinked tetrapeptide (A2pm->D-ala) (middle of chain); Three disacharide linked murein units (tetrapeptide crosslinked tetrapeptide (A2pm->D-ala) & tetrapeptide corsslinked tetrapeptide (A2pm->D-ala)) (middle of chain); Two linked disacharide pentapeptide and tetrapeptide murein units (uncrosslinked, middle of chain); Two linked disacharide tetrapeptide murein units (uncrosslinked, middle of chain); Two linked disacharide tetrapeptide and tripeptide murein units (uncrosslinked, middle of chain); Two linked disacharide pentapeptide and tripeptide murein units (uncrosslinked, middle of chain); S-Methyl-L-methionine; Undecaprenyl-diphospho-N-acetylmuramoyl-(N-acetylglucosamine)-L-ala-D-glu-meso-2,6-diaminopimeloyl-D-ala-D-ala; Undecaprenyl diphosphate; Methanesulfonate; NMN; Uridine; Undecaprenyl diphosphate galactose-rhamnose-mannose-abequose-acetyl; Phthiocerol dimycocerosate A (Mtb); (R)-Pantothenate; O-Phospho-L-serine; Sulfate; Urate; L-Tryptophan; L-Tyrosine; L-Valine; Raffinose; Ribitol; Urea; Sucrose; Thiamin; Thymidine; Trehalose; Uracil; Xanthine; Xanthosine; D-Xylose.